A KEGG organism pathway
Organism: Lacimicrobium alkaliphilum (Prokaryotes > Bacteria > other Gammaproteobacteria > Lacimicrobium)
The steps and any description are KEGG's general ones. This genome's genes are matched to them by orthology.

Reaction sequence 1:
Step 1: Sulfate <=> Adenylyl sulfate. ATP + Sulfate <=> Diphosphate + Adenylyl sulfate (R00529, EC 2.7.7.4). Catalysed by sulfate adenylyltransferase subunit 1: AT746_05220; sulfate adenylyltransferase subunit 2: AT746_05235.
Step 2: Adenylyl sulfate => 3'-Phosphoadenylyl sulfate. ATP + Adenylyl sulfate <=> ADP + 3'-Phosphoadenylyl sulfate (R00509, EC 2.7.1.25). Catalysed by adenylylsulfate kinase: AT746_05230.
Step 3: 3'-Phosphoadenylyl sulfate => Sulfite. Thioredoxin + 3'-Phosphoadenylyl sulfate <=> Thioredoxin disulfide + Sulfite + Adenosine 3',5'-bisphosphate (R02021, EC 1.8.4.8). Catalysed by phosphoadenosine phosphosulfate reductase: AT746_12500.
Step 4: Sulfite <=> Hydrogen sulfide. Hydrogen sulfide + 3 NADP+ + 3 H2O <=> Sulfite + 3 NADPH + 3 H+ (R00858, EC 1.8.1.2). Catalysed by sulfite reductase (NADPH) flavoprotein alpha-component: AT746_12510; sulfite reductase (NADPH) hemoprotein beta-component: AT746_12505.

Reaction sequence 2:
Step 1: L-Serine => O-Acetyl-L-serine. L-Serine + Acetyl-CoA <=> O-Acetyl-L-serine + CoA (R00586, EC 2.3.1.30). Catalysed by serine O-acetyltransferase: AT746_14520.
Step 2: O-Acetyl-L-serine + Hydrogen sulfide => L-Cysteine. O-Acetyl-L-serine + Hydrogen sulfide <=> L-Cysteine + Acetate (R00897, EC 2.5.1.47). Catalysed by cysteine synthase: AT746_11600, AT746_11655, AT746_16285.

Further reactions:
  3-(Methylthio)propanoyl-CoA => 3-(Methylthio)acryloyl-CoA. 3-(Methylthio)propanoyl-CoA + Acceptor <=> 3-(Methylthio)acryloyl-CoA + Reduced acceptor (R11130, EC 1.3.99.41). Catalysed by 3-(methylsulfanyl)propanoyl-CoA dehydrogenase: AT746_17410.
  3'-Phosphoadenylyl sulfate => Adenylyl sulfate. 3'-Phosphoadenylyl sulfate + H2O <=> Adenylyl sulfate + Orthophosphate (R00508, EC 3.1.3.7). Catalysed by 3'(2'), 5'-bisphosphate nucleotidase: AT746_05225.
  Hydrogen sulfide => Polysulfide. n Hydrogen sulfide + n Quinone <=> Polysulfide + n Hydroquinone (R10152, EC 1.8.5.4). Catalysed by sulfide:quinone oxidoreductase: AT746_06020.
  Methanethiol => Dimethyl sulfide. S-Adenosyl-L-methionine + Methanethiol <=> S-Adenosyl-L-homocysteine + Dimethyl sulfide (R11546, EC 2.1.1.334). Catalysed by methanethiol S-methyltransferase: AT746_03355.
  Thiosulfate => Sulfite. Thiosulfate + Cyanide ion <=> Sulfite + Thiocyanate (R01931, EC 2.8.1.1). Catalysed by thiosulfate/3-mercaptopyruvate sulfurtransferase: AT746_00645; thiosulfate sulfurtransferase: AT746_18700.
  L-Homoserine => O-Succinyl-L-homoserine. Succinyl-CoA + L-Homoserine <=> CoA + O-Succinyl-L-homoserine (R01777, EC 2.3.1.46). Catalysed by homoserine O-acetyltransferase/O-succinyltransferase: AT746_17765, AT746_08670; homoserine O-succinyltransferase/O-acetyltransferase: AT746_13650.

The pathway described above: Sulfur metabolism - Lacimicrobium alkaliphilum
KEGG pathway lal00920
Class: Metabolism > Energy metabolism

Sulfur is an essential element for life and the metabolism of organic sulfur compounds plays an important role in the global sulfur cycle. Sulfur occurs in various oxidation states ranging from +6 in sulfate to -2 in sulfide (H2S). Sulfate reduction can occur in both an energy consuming assimilatory pathway and an energy producing dissimilatory pathway. The assimilatory pathway, which is found in a wide range of organisms, produces reduced sulfur compounds for the biosynthesis of S-containing amino acids and does not lead to direct excretion of sulfide. In the dissimilatory pathway, which is restricted to obligatory anaerobic bacterial and archaeal lineages, sulfate (or sulfur) is the terminal electron acceptor of the respiratory chain producing large quantities of inorganic sulfide. Both pathways start from the activation of sulfate by reaction with ATP to form adenylyl sulfate (APS). In the assimilatory pathway APS is converted to 3'-phosphoadenylyl sulfate (PAPS) and then reduced to sulfite, and sulfite is further reduced to sulfide by the assimilatory sulfite reductase. In the dissimilatory pathway APS is directly reduced to sulfite, and sulfite is further reduced to sulfide by the dissimilatory sulfite reductase. The capacity for oxidation of sulfur is quite widespread among bacteria and archaea, comprising phototrophs and chemolithoautotrophs. The SOX (sulfur-oxidation) system is a well-known sulfur oxidation pathway and is found in both photosynthetic and non-photosynthetic sulfur-oxidizing bacteria. Green sulfur bacteria and purple sulfur bacteria carry out anoxygenic photosynthesis with reduced sulfur compounds such as sulfide and elemental sulfur, as well as thiosulfate (in some species with the SOX system), as the electron donor for photoautotrophic growth. In some chemolithoautotrophic sulfur oxidizers (such as Thiobacillus denitrificans), it has been suggested that dissimilatory sulfur reduction enzymes operate in the reverse direction, forming a sulfur oxidation pathway from sulfite to APS and then to sulfate.

Modules complete in this genome:
  Cysteine biosynthesis, serine => cysteine (M00021)
  Assimilatory sulfate reduction, sulfate => H2S (M00176)
